Organism: Citrus clementina
Source: MapMan bin assignment (PLAZA 5.0)

Genes assigned to this bin (1):
- LOC18040929 (protein SABRE)

MapMan bin: Cell cycle organisation > cytokinesis > preprophase microtubule organization > microtubule orientation-stabilizing factor (SABRE)
Identifier: 13.4.1.5
Parent bin: Cell cycle organisation > cytokinesis > preprophase microtubule organization
